Ascorbate and aldarate metabolism - Xanthomonas vesicatoria
KEGG pathway xve00053
Organism: Xanthomonas vesicatoria (Prokaryotes > Bacteria > other Gammaproteobacteria > Xanthomonas)
Projected from a reference pathway through KEGG orthologs, so not all of it need apply to this organism.
Class: Metabolism > Carbohydrate metabolism

UDP-GlcA/GalA biosynthesis, UDP-Glc => UDP-GlcA => UDP-GalA (module M00999, complete in this genome)
1. UDP-glucose => UDP-glucuronate. UDP-glucose + H2O + 2 NAD+ <=> UDP-glucuronate + 2 NADH + 2 H+ (R00286, EC 1.1.1.22). Catalysed by UDPglucose 6-dehydrogenase: BJD12_08805.
2. UDP-glucuronate <=> UDP-D-galacturonate (R01385, EC 5.1.3.6). Catalysed by UDP-glucuronate 4-epimerase: BJD12_10395.

Further reactions
- L-Gulonate <=> L-Gulono-1,4-lactone. L-Gulono-1,4-lactone + H2O <=> L-Gulonate (R02933, EC 3.1.1.17). Catalysed by gluconolactonase: BJD12_11895, BJD12_15365, BJD12_17350.
- L-Galactose => L-Galactono-1,4-lactone. L-Galactose + NAD+ <=> L-Galactono-1,4-lactone + NADH + H+ (R07675, EC 1.1.1.122). Catalysed by D-threo-aldose 1-dehydrogenase: BJD12_11625, BJD12_13355.
- D-Glucuronolactone <=> D-Glucarate. D-Glucuronolactone + NAD+ + 2 H2O <=> D-Glucarate + NADH + H+ (R02957, EC 1.2.1.3). Catalysed by aldehyde dehydrogenase (NAD+): BJD12_17325.
- D-Glucarate <=> 5-Dehydro-4-deoxy-D-glucarate. D-Glucarate <=> 5-Dehydro-4-deoxy-D-glucarate + H2O (R02752, EC 4.2.1.40). Catalysed by glucarate dehydratase: BJD12_07640.
- 5-Dehydro-4-deoxy-D-glucarate <=> 2,5-Dioxopentanoate. 5-Dehydro-4-deoxy-D-glucarate <=> 2,5-Dioxopentanoate + H2O + CO2 (R02279, EC 4.2.1.41). Catalysed by 5-dehydro-4-deoxyglucarate dehydratase: BJD12_07655.
- 2,5-Dioxopentanoate <=> 2-Oxoglutarate. 2,5-Dioxopentanoate + NADP+ + H2O <=> 2-Oxoglutarate + NADPH + H+ (R00264, EC 1.2.1.26, 1.2.1.3). Catalysed by aldehyde dehydrogenase (NAD+): BJD12_17325; 2,5-dioxopentanoate dehydrogenase: BJD12_03735, BJD12_07650.
- D-Glucarate <=> 2-Dehydro-3-deoxy-D-glucarate. D-Glucarate <=> 2-Dehydro-3-deoxy-D-glucarate + H2O (R08056, EC 4.2.1.40). Catalysed by glucarate dehydratase: BJD12_07640.
- L-Arabinono-1,4-lactone <=> L-Arabinonate. L-Arabinono-1,4-lactone + H2O <=> L-Arabinonate (R02526, EC 3.1.1.15). Catalysed by L-arabinonolactonase: BJD12_22265.
- D-Galactarate <=> 5-Dehydro-4-deoxy-D-glucarate. D-Galactarate <=> 5-Dehydro-4-deoxy-D-glucarate + H2O (R05608, EC 4.2.1.42). Catalysed by galactarate dehydratase: BJD12_07630.

Modules complete in this genome
- UDP-GlcA/GalA biosynthesis, UDP-Glc => UDP-GlcA => UDP-GalA (M00999)
